Aromatic Compounds Degradation, Toluene Pathway in Polaribacter irgensii 23 P
Subsystem of EMBL GEMs Polaribacter irgensii 23 P, a genome-scale metabolic model of Polaribacter irgensii 23 P. It holds 4 reactions and 2 genes.
The model file names no subsystems; reactions are grouped by the subsystem or pathway that their identifiers have in BiGG, VMH, KEGG or MetaCyc, so a group may be only a fragment of its pathway.

1. Catechol 2 3 dioxygenase (CAT23DOX), EC 1.13.11.2
   O2 + Catechol -> 2-Hydroxymuconate semialdehyde  (cytosol)

2. 2 Hydroxymuconate semialdehyde (HMSD), EC 1.2.1.85
   H2O + NAD+ + 2-Hydroxymuconate semialdehyde -> 3 H+ + NADH + 2-Hydroxymuconate  (cytosol)
   Genes: WP_004570053.1

3. 4 oxalocrotonate tautomerase (4OT), EC 5.3.2.6
   2-Hydroxymuconate <-> 4-oxalocrotonate  (cytosol)

4. 4 oxalocrotonate decarboxylase (4OD)
   H+ + 4-oxalocrotonate -> CO2 + 2-Oxopent-4-enoate  (cytosol)
   Genes: WP_004569633.1